Organism: Musa acuminata
Source: MapMan bin assignment (PLAZA 5.0)

Genes assigned to this bin (2):
- Ma03_g03470
- Ma10_g14270

MapMan bin: Lipid metabolism > lipid degradation > fatty acid degradation > glyoxylate cycle > citrate synthase
Identifier: 5.7.3.6.1
Parent bin: Lipid metabolism > lipid degradation > fatty acid degradation > glyoxylate cycle
